Organism: Zea mays
Source: MapMan bin assignment (MapMan store resource 537)

Writer component BMI1 (7):
LOC100191640 LOC100193116 LOC100284587 LOC100285109 LOC100382051 LOC103643715 Zm00001d033967

Writer component RING1 (5):
- LOC100279610 (putative RING zinc finger domain superfamily protein)
- LOC100281596 (Putative E3 ubiquitin-protein ligase RING1)
- LOC100383546 (putative RING zinc finger domain superfamily protein)
- LOC103645322 (putative E3 ubiquitin-protein ligase RING1a)
- Zm00001d014699

LHP1 activity (3):
LOC103632410, LOC100282548, LOC541970

MapMan bin: Chromatin organisation > post-translational histone modification > PRC1 bifunctional histone ubiquitination and methylation reader complex > core components
Identifier: 12.3.4.1
Parent bin: Chromatin organisation > post-translational histone modification > PRC1 bifunctional histone ubiquitination and methylation reader complex
Child terms with annotated genes: Chromatin organisation > post-translational histone modification > PRC1 bifunctional histone ubiquitination and methylation reader complex > core components > modification writer component BMI1 (7); Chromatin organisation > post-translational histone modification > PRC1 bifunctional histone ubiquitination and methylation reader complex > core components > modification writer component RING1 (5); Chromatin organisation > post-translational histone modification > PRC1 bifunctional histone ubiquitination and methylation reader complex > core components > LHP1 modification reader activity (3)
